Coagulation pathway

Organism: Rattus norvegicus
Source: Reactome R-RNO-9769740; GO: blood coagulation (GO:0007596)

Inferred computationally, by protein orthology, from the curated human pathway; names of forms and residue numbers follow that pathway's proteins.

Evidence (PubMed): 15905187, 34110661, 29437578, 14697207, 19691581, 25705426, 30919939, 26603155, 36746318, 30046749, 11434702, 32682574, 16673264, 38602463, 32780936

Part of: Hemostasis
Sub-pathways:
- Initiation of coagulation cascade
- Amplification and propagation of coagulation cascade
- Regulation of clotting cascade
- Fibrin formation

Genes (sub-pathways included) (56): 6458, 6469, 6470, Agrn, Ano5, Ano6, App, Cd177, F10, F11, F12, F13a1, F13b, F2, F2r, F3, F7, F8, F9, Fga, Fgb, Fgg, Gp1ba, Gp1bb, Gp5, Gp9, Gpc1, Gpc2, Gpc3, Gpc4, Gpc5, Gpc6, Itga2b, Itgb3, Klkb1, Kng2l1, Pf4, Proc, Procr, Pros1, Proz, Prtn3, Sdc1, Sdc2, Sdc3, Sdc4, Serpina10, Serpina5, Serpinc1, Serpind1, Serpine1, Serpine2, Serping1, Smpd1, Tfpi, Thbd